Pyridoxal 5'-phosphate salvage in Schistosoma curassoni

Class: Cofactor metabolism. Proteins placed by automatic annotation (unreviewed entries).

Other members. Genes: SCUD_LOCUS18209 (A0A183KT19)
